phaeogem Pelvetia canaliculata: plasmalogen degradation
Organism: Pelvetia canaliculata
4 reactions and 3 genes.

1. RXN-17737
   a 1-(1-alkenyl)-sn-glycero-3-phosphocholine + H2O → a 1-alk-1-enyl-sn-glycerol + phosphocholine + H+  (cytosol)
   Genes: P_canaliculata_contig16311_7738_1 and P_canaliculata_contig5256_18116_1

2. RXN-17738
   a 1-O-(alk-1-enyl)-sn-glycero-3-phosphoethanolamine + H2O → a 1-alk-1-enyl-sn-glycerol + O-phosphoethanolamine + H+  (cytosol)
   Genes: P_canaliculata_contig16311_7738_1 and P_canaliculata_contig5256_18116_1

3. RXN-17740
   a 1-O-(alk-1-enyl)-sn-glycero-3-phosphoethanolamine + H2O → a 1-O-(alk-1-enyl)-sn-3-phosphoglycerol + ethanolamine + H+  (cytosol)
   Genes: P_canaliculata_contig10587_788_1

4. RXN-17741
   a 1-(1-alkenyl)-sn-glycero-3-phosphocholine + H2O → choline + a 1-O-(alk-1-enyl)-sn-3-phosphoglycerol + H+  (cytosol)
   Genes: P_canaliculata_contig10587_788_1